Protein lipoylation via exogenous pathway in Bacillus safensis

Class: Protein modification. Proteins placed by automatic annotation (unreviewed entries).

Sub-pathway: protein N(6)-(lipoyl)lysine from lipoate
Step 1 of 2: lipoate--protein ligase (EC 6.3.1.20). Genes: lplJ (FX981_00515, A0A0M2EB59)
  L-lysyl-[lipoyl-carrier protein] + (R)-lipoate + ATP = N(6)-[(R)-lipoyl]-L-lysyl-[lipoyl-carrier protein] + AMP + diphosphate + H(+) [RHEA:49288]
